Protein lipoylation via endogenous pathway in Sorangium cellulosum So ce56

Class: Protein modification. Proteins placed by automatic annotation (unreviewed entries).

Sub-pathway: protein N(6)-(lipoyl)lysine from octanoyl-[acyl-carrier-protein]
Step 1 of 2: lipoyl(octanoyl) transferase (EC 2.3.1.181). Genes: lipB (sce2545, A9G6K1)
  octanoyl-[ACP] + L-lysyl-[protein] = N(6)-octanoyl-L-lysyl-[protein] + holo-[ACP] + H(+) [RHEA:17665]
